Lipid IV(A) biosynthesis in Pararhizobium mangrovi

Class: Glycolipid biosynthesis. Proteins placed by automatic annotation (unreviewed entries).

Sub-pathway: lipid IV(A) from (3R)-3-hydroxytetradecanoyl-[acyl-carrier-protein] and UDP-N-acetyl-alpha-D-glucosamine
Step 1 of 6: acyl-[acyl-carrier-protein]--UDP-N-acetylglucosamine O-acyltransferase (EC 2.3.1.129). Genes: lpxA (FJU11_03215, A0A506U9V7)
  a (3R)-hydroxyacyl-[ACP] + UDP-N-acetyl-alpha-D-glucosamine = a UDP-3-O-[(3R)-3-hydroxyacyl]-N-acetyl-alpha-D-glucosamine + holo-[ACP] [RHEA:67812]
Step 2 of 6: UDP-3-O-acyl-N-acetylglucosamine deacetylase (EC 3.5.1.108). Genes: lpxC (FJU11_07610, A0A506U8E1)
  a UDP-3-O-[(3R)-3-hydroxyacyl]-N-acetyl-alpha-D-glucosamine + H2O = a UDP-3-O-[(3R)-3-hydroxyacyl]-alpha-D-glucosamine + acetate [RHEA:67816]
Step 6 of 6: tetraacyldisaccharide 4'-kinase (EC 2.7.1.130). Genes: lpxK (FJU11_14170, A0A506U065)
  a lipid A disaccharide + ATP = a lipid IVA + ADP + H(+) [RHEA:67840]
